# Solute transport > carrier-mediated transport > IT superfamily > DASS family > di-/tricarboxylate transporter (TDT)

Organism: Oryza alta
Source: MapMan bin assignment (PLAZA 5.0)

Genes assigned to this bin (7):
GWHGAZTO049227, GWHGAZTO049228, GWHGAZTO052023, GWHGAZTO052025, GWHGAZTO095848, GWHGAZTO098444, GWHGAZTO098446

Identifier: 24.2.7.1.1
Parent bin: Solute transport > carrier-mediated transport > IT superfamily > DASS family
